Amine and polyamine biosynthesis

Organism: Populus trichocarpa
Source: Plant Reactome R-PTI-5096066; GO: amine biosynthetic process (GO:0009309)

Inferred computationally, by protein orthology, from the curated rice pathway; names of forms and residue numbers follow that pathway's proteins.

Part of: Metabolism and regulation
Sub-pathways:
- Putrescine biosynthesis I
- Putrescine biosynthesis II
- Spermine biosynthesis
- Spermidine biosynthesis
- Allantoin degradation

Members (sub-pathways included) (16): LOC18094644, LOC18096853, LOC18096895, LOC18098106, LOC18105718, LOC7453603, LOC7460369, LOC7465536, LOC7468064, LOC7477413, LOC7489418, LOC7489825, LOC7490980, LOC7498032, Potri.001G150800.v4.1, Potri.009G162600.v4.1